Ribosome - Entomomonas asaccharolytica
KEGG pathway eaz03010
Organism: Entomomonas asaccharolytica (Prokaryotes > Bacteria > other Gammaproteobacteria > Entomomonas)
Projected from a reference pathway through KEGG orthologs, so not all of it need apply to this organism.
Class: Genetic Information Processing > Translation

## Genes
  JHT90_01190: 16S ribosomal RNA [K01977]
  JHT90_01600: 16S ribosomal RNA [K01977]
  JHT90_02660: 16S ribosomal RNA [K01977]
  JHT90_02805: 16S ribosomal RNA [K01977]
  JHT90_01205: 23S ribosomal RNA [K01980]
  JHT90_01615: 23S ribosomal RNA [K01980]
  JHT90_02675: 23S ribosomal RNA [K01980]
  JHT90_02820: 23S ribosomal RNA [K01980]
  rrf (JHT90_01210): 5S ribosomal RNA [K01985]
  rrf (JHT90_01620): 5S ribosomal RNA [K01985]
  rrf (JHT90_02680): 5S ribosomal RNA [K01985]
  rrf (JHT90_02825): 5S ribosomal RNA [K01985]
  rpsA (JHT90_05650): 30S ribosomal protein S1 [K02945]
  rpsB (JHT90_14750): 30S ribosomal protein S2 [K02967]
  rpsC (JHT90_14215): 30S ribosomal protein S3 [K02982]
  rpsD (JHT90_14125): 30S ribosomal protein S4 [K02986]
  rpsE (JHT90_14160): 30S ribosomal protein S5 [K02988]
  rpsF (JHT90_02635): 30S ribosomal protein S6 [K02990]
  rpsG (JHT90_13340): 30S ribosomal protein S7 [K02992]
  rpsH (JHT90_14175): 30S ribosomal protein S8 [K02994]
  rpsI (JHT90_13075): 30S ribosomal protein S9 [K02996]
  rpsJ (JHT90_14250): 30S ribosomal protein S10 [K02946]
  rpsK (JHT90_14130): 30S ribosomal protein S11 [K02948]
  rpsL (JHT90_13345): 30S ribosomal protein S12 [K02950]
  rpsM (JHT90_14135): 30S ribosomal protein S13 [K02952]
  rpsN (JHT90_14180): 30S ribosomal protein S14 [K02954]
  rpsO (JHT90_04050): 30S ribosomal protein S15 [K02956]
  rpsP (JHT90_03035): 30S ribosomal protein S16 [K02959]
  rpsQ (JHT90_14200): 30S ribosomal protein S17 [K02961]
  rpsR (JHT90_02640): 30S ribosomal protein S18 [K02963]
  rpsS (JHT90_14225): 30S ribosomal protein S19 [K02965]
  rpsT (JHT90_01345): 30S ribosomal protein S20 [K02968]
  rpsU (JHT90_08385): 30S ribosomal protein S21 [K02970]
  rplA (JHT90_13370): 50S ribosomal protein L1 [K02863]
  rplB (JHT90_14230): 50S ribosomal protein L2 [K02886]
  rplC (JHT90_14245): 50S ribosomal protein L3 [K02906]
  rplD (JHT90_14240): 50S ribosomal protein L4 [K02926]
  rplE (JHT90_14185): 50S ribosomal protein L5 [K02931]
  rplF (JHT90_14170): 50S ribosomal protein L6 [K02933]
  rplI (JHT90_02645): 50S ribosomal protein L9 [K02939]
  rplJ (JHT90_13365): 50S ribosomal protein L10 [K02864]
  rplK (JHT90_13375): 50S ribosomal protein L11 [K02867]
  rplL (JHT90_13360): 50S ribosomal protein L7/L12 [K02935]
  rplM (JHT90_13070): 50S ribosomal protein L13 [K02871]
  rplN (JHT90_14195): 50S ribosomal protein L14 [K02874]
  rplO (JHT90_14150): 50S ribosomal protein L15 [K02876]
  rplP (JHT90_14210): 50S ribosomal protein L16 [K02878]
  rplQ (JHT90_14115): 50S ribosomal protein L17 [K02879]
  rplR (JHT90_14165): 50S ribosomal protein L18 [K02881]
  rplS (JHT90_03050): 50S ribosomal protein L19 [K02884]
  rplT (JHT90_08665): 50S ribosomal protein L20 [K02887]
  rplU (JHT90_14270): 50S ribosomal protein L21 [K02888]
  rplV (JHT90_14220): 50S ribosomal protein L22 [K02890]
  rplW (JHT90_14235): 50S ribosomal protein L23 [K02892]
  rplX (JHT90_14190): 50S ribosomal protein L24 [K02895]
  JHT90_01010: 50S ribosomal protein L25/general stress protein Ctc [K02897]
  rpmA (JHT90_14275): 50S ribosomal protein L27 [K02899]
  rpmB (JHT90_10530): 50S ribosomal protein L28 [K02902]
  rpmC (JHT90_14205): 50S ribosomal protein L29 [K02904]
  rpmD (JHT90_14155): 50S ribosomal protein L30 [K02907]
  rpmE (JHT90_04895): 50S ribosomal protein L31 [K02909]
  rpmF (JHT90_08790): 50S ribosomal protein L32 [K02911]
  rpmG (JHT90_10535): 50S ribosomal protein L33 [K02913]
  rpmH (JHT90_15180): 50S ribosomal protein L34 [K02914]
  rpmI (JHT90_08670): 50S ribosomal protein L35 [K02916]
  rpmJ (JHT90_14140): 50S ribosomal protein L36 [K02919]
